Oxidoreductases: acting on the CH-OH group of donors (EC 1.1) in the metabolic network rhea_PHANO of Phaeosphaeria nodorum (strain SN15 / ATCC MYA-4574 / FGSC 10173) (Glume blotch fungus) (Parastagonospora nodorum)

- shikimate dehydrogenase (NADP(+)): NADP(+) + shikimate <=> NADPH + H(+) + 3-dehydroshikimate [generic compartment 1]. Genes: SNOG_01444. EC 1.1.1.25
- very-long-chain 3-oxoacyl-CoA reductase: NADP(+) + a (3R)-3-hydroxyacyl-CoA <=> NADPH + a very-long-chain 3-oxoacyl-CoA [generic compartment 1]. Genes: SNOG_13627. EC 1.1.1.330
- mannitol 2-dehydrogenase: NADH + D-fructose + H(+) <=> D-mannitol + NAD(+) [generic compartment 1]. Genes: SNOG_09898. EC 1.1.1.67
- mannitol-1-phosphate 5-dehydrogenase: beta-D-fructose 6-phosphate + NADH + H(+) <=> D-mannitol 1-phosphate + NAD(+) [generic compartment 1]. Genes: SNOG_12666. EC 1.1.1.17
